L-methionine biosynthesis via de novo pathway in Granulicella pectinivorans

Class: Amino-acid biosynthesis. Proteins placed by automatic annotation (unreviewed entries).

Sub-pathway: L-homoserine from L-aspartate
Step 1 of 3: aspartate kinase (EC 2.7.2.4). Genes: SAMN05421771_4142 (A0A1I6N0E2)
  L-aspartate + ATP = 4-phospho-L-aspartate + ADP [RHEA:23776]
Step 3 of 3: homoserine dehydrogenase (EC 1.1.1.3). Genes: SAMN05421771_4005 (A0A1I6MZA6)
  L-homoserine + NADP(+) = L-aspartate 4-semialdehyde + NADPH + H(+) [RHEA:15761]

Sub-pathway: L-methionine from L-homocysteine (MetH route)
Step 1 of 1: methionine synthase (EC 2.1.1.13). Genes: SAMN05421771_2237 (A0A1I6MBM2)
  (6S)-5-methyl-5,6,7,8-tetrahydrofolate + L-homocysteine = (6S)-5,6,7,8-tetrahydrofolate + L-methionine [RHEA:11172]
